Tetrahydrofolate interconversion in Rhizoctonia solani AG-1 IB

Class: One-carbon metabolism. Proteins placed by automatic annotation (unreviewed entries).

Member: glycine hydroxymethyltransferase (EC 2.1.2.1). Genes: SHM3 (RSOLAG1IB_08959, A0A0B7FRS5)
  (6R)-5,10-methylene-5,6,7,8-tetrahydrofolate + glycine + H2O = (6S)-5,6,7,8-tetrahydrofolate + L-serine [RHEA:15481]
Other members. Genes: RSOLAG1IB_00021 (A0A0B7F0C9), RSOLAG1IB_03630 (A0A0B7FU49), RSOLAG1IB_04463 (A0A0B7FZM4)
